Organism: Physcomitrium patens
Source: MapMan bin assignment (PLAZA 5.0)

SulP family (7):
LOC112288704 LOC112283657 LOC112274704 LOC112284863 LOC112278994 LOC112295980 LOC112275329

Metal cation transporter (8):
- LOC112278213 (ethylene-insensitive protein 2)
- LOC112293940 (ethylene-insensitive protein 2)
- LOC112278401 (metal transporter Nramp4)
- LOC112290166 (uncharacterized LOC112290166)
- LOC112291098 (metal transporter Nramp3.2)
- Pp3c4_30390
- LOC112279552 (uncharacterized LOC112279552)
- LOC112285108 (metal transporter Nramp4)

Potassium cation transporter (18):
LOC112279801, LOC112295033, LOC112294970, LOC112285806, LOC112274678, LOC112279705, LOC112273368, LOC112289594, LOC112275312, Pp3c4_7450, LOC112293826, LOC112281016, LOC112274465, LOC112277866, LOC112289662, LOC112276461, LOC112279719, Pp3c9_12280

NCS-1 family (3):
LOC112281823 LOC112290965 Pp3s34_270

NCS-2 family (11):
LOC112273981, LOC112277396, LOC112280475, LOC112280600, LOC112282063, LOC112290725, LOC112293570, LOC112293675, LOC112293953, LOC112295759, Pp3c6_13450

AAAP family (29):
- LOC112279614 (amino acid transporter AVT1J)
- LOC112280675 (GABA transporter 1)
- LOC112285296 (GABA transporter 1)
- LOC112276468 (amino acid permease 3)
- LOC112295376 (amino acid transporter AVT6A)
- LOC112289353 (auxin transporter protein 1)
- Pp3c9_3590
- LOC112290382 (amino acid permease 3)
- LOC112284094 (amino acid transporter AVT3B)
- LOC112279293 (auxin transporter-like protein 2)
- LOC112283164 (lysine histidine transporter-like 8)
- LOC112292551 (amino acid transporter ANT1)
- LOC112286708 (amino acid transporter AVT1B)
- LOC112290760 (lysine histidine transporter-like 2)
- LOC112291605 (lysine histidine transporter 1)
- LOC112287355 (amino acid transporter AVT6E)
- LOC112287960 (amino acid transporter AVT1J)
- LOC112292295 (auxin transporter-like protein 4)
- LOC112275536 (GABA transporter 1)
- LOC112283739 (auxin transporter protein 1)
- LOC112288314 (GABA transporter 1)
- LOC112274869 (auxin transporter-like protein 3)
- LOC112286773 (proline transporter 2)
- LOC112287768 (amino acid transporter AVT1B)
- LOC112286267 (auxin transporter-like protein 3)
- LOC112296084 (amino acid transporter AVT6A)
- Pp3c21_14080
- Pp3c3_25190
- Pp3c19_12670

Family (13):
- LOC112274760 (amino-acid permease BAT1)
- LOC112275475 (cationic amino acid transporter 1)
- LOC112275732 (cationic amino acid transporter 4, vacuolar)
- LOC112279928 (amino-acid permease BAT1 homolog)
- LOC112280432 (putative polyamine transporter At3g19553)
- LOC112282126 (cationic amino acid transporter 6, chloroplastic)
- LOC112282520 (putative polyamine transporter At3g19553)
- LOC112283067 (cationic amino acid transporter 6, chloroplastic)
- LOC112283733 (putative polyamine transporter At3g19553)
- LOC112287705 (cationic amino acid transporter 4, vacuolar)
- LOC112291716 (cationic amino acid transporter 9, chloroplastic)
- LOC112291858 (amino-acid permease BAT1 homolog)
- Pp3c20_7420

Borate transporter (3):
- LOC112282512 (putative boron transporter 2)
- LOC112291869 (uncharacterized LOC112291869)
- LOC112293283 (putative boron transporter 2)

Proton:urea symporter (2):
- LOC112278880 (urea-proton symporter DUR3)
- LOC112291922 (urea-proton symporter DUR3)

Aromatic amino acid transporter (3):
- LOC112288070 (uncharacterized LOC112288070)
- LOC112288636 (uncharacterized LOC112288636)
- Pp3c8_8340

Cation:chloride co-transporter (8):
- LOC112291875 (uncharacterized LOC112291875)
- LOC112283804 (cation-chloride cotransporter 1)
- Pp3c13_9730
- LOC112282726 (cation-chloride cotransporter 1)
- Pp3c13_9737
- LOC112277598 (cation-chloride cotransporter 1)
- LOC112287490 (uncharacterized LOC112287490)
- LOC112294575 (uncharacterized LOC112294575)

MapMan bin: Solute transport > carrier-mediated transport > APC superfamily
Identifier: 24.2.3
Parent bin: Solute transport > carrier-mediated transport
Child terms with annotated genes: Solute transport > carrier-mediated transport > APC superfamily > SulP family (7); Solute transport > carrier-mediated transport > APC superfamily > metal cation transporter (NRAMP) (8); Solute transport > carrier-mediated transport > APC superfamily > potassium cation transporter (HAK/KUP/KT) (18); Solute transport > carrier-mediated transport > APC superfamily > NCS-1 family (3); Solute transport > carrier-mediated transport > APC superfamily > NCS-2 family (11); Solute transport > carrier-mediated transport > APC superfamily > AAAP family (29); Solute transport > carrier-mediated transport > APC superfamily > APC family (13); Solute transport > carrier-mediated transport > APC superfamily > borate transporter (BOR) (3); Solute transport > carrier-mediated transport > APC superfamily > proton:urea symporter (DUR) (2); Solute transport > carrier-mediated transport > APC superfamily > aromatic amino acid transporter (HAAAP) (3); Solute transport > carrier-mediated transport > APC superfamily > cation:chloride co-transporter (CCC) (8)
